L-tryptophan biosynthesis in Aeromonas simiae

Class: Amino-acid biosynthesis. Proteins placed by automatic annotation (unreviewed entries).

Sub-pathway: L-tryptophan from chorismate
Step 1 of 5: anthranilate synthase (EC 4.1.3.27). Genes: FE240_04435 (A0A5J6WS99)
  chorismate + L-glutamine = anthranilate + pyruvate + L-glutamate + H(+) [RHEA:21732]
Step 2 of 5: anthranilate phosphoribosyltransferase (EC 2.4.2.18). Genes: trpD (FE240_04425, A0A5J6WUR3)
  N-(5-phospho-beta-D-ribosyl)anthranilate + diphosphate = 5-phospho-alpha-D-ribose 1-diphosphate + anthranilate [RHEA:11768]
Step 4 of 5: indole-3-glycerol-phosphate synthase (EC 4.1.1.48); phosphoribosylanthranilate isomerase (EC 5.3.1.24). Genes: trpCF (FE240_04420, A0A5J6X2Y5)
  1-(2-carboxyphenylamino)-1-deoxy-D-ribulose 5-phosphate + H(+) = (1S,2R)-1-C-(indol-3-yl)glycerol 3-phosphate + CO2 + H2O [RHEA:23476]
  N-(5-phospho-beta-D-ribosyl)anthranilate = 1-(2-carboxyphenylamino)-1-deoxy-D-ribulose 5-phosphate [RHEA:21540]
Step 5 of 5: tryptophan synthase (EC 4.2.1.20). Genes: trpA (FE240_04410, A0A5J6WSY9), trpB (FE240_04415, A0A5J6WW85)
  (1S,2R)-1-C-(indol-3-yl)glycerol 3-phosphate + L-serine = D-glyceraldehyde 3-phosphate + L-tryptophan + H2O [RHEA:10532]
